MapMan bin: RNA processing > messenger ribonucleoparticle (mRNP) export > TREX-2 mRNP trafficking complex > component PCID2/Thp1
Species: Chara braunii
Database: MapMan bin assignment (PLAZA 5.0)
Identifier: 16.10.2.2
Parent bin: RNA processing > messenger ribonucleoparticle (mRNP) export > TREX-2 mRNP trafficking complex

Genes assigned to this bin (1):
- CBR_g78884
